Organism: Spirodela polyrhiza
Source: MapMan bin assignment (MapMan store resource 545)

Genes assigned to this bin (1):
- spipo30g0016500

MapMan bin: Vesicle trafficking > multi-pathway trafficking regulation > vesicle tethering > Golgin-mediated tethering > golgin (GRIP)
Identifier: 22.5.2.10.1
Parent bin: Vesicle trafficking > multi-pathway trafficking regulation > vesicle tethering > Golgin-mediated tethering
